Organism: Panicum hallii
Source: PhalliiCyc enzyme list, placed on PMN pathways by enzyme name (computationally predicted pathway/genome database)

Reaction steps:
1. L-tyrosine + 2-oxoglutarate <=> 3-(4-hydroxyphenyl)pyruvate + L-glutamate (EC 2.6.1.1, 2.6.1.57, 2.6.1.5, 2.6.1.27)
   enzyme: tyrosine aminotransferase, encoded by Pahal.5G495800, Pahal.8G139300, Pahal.1G151200

Genes (3): Pahal.5G495800, Pahal.8G139300, Pahal.1G151200

This is the pathway 4-hydroxyphenylpyruvate biosynthesis

Identifier: PWY-5886
Synonyms: 4-hydroxyphenylpyruvic acid biosynthesis
Pathway class: Aromatic Compound Biosynthesis
Part of: superpathway of plastoquinol biosynthesis
Evidence in the reference record: computational

Summary (from the reference record of this pathway):
The conversion of L-tyrosine to 3-(4-hydroxyphenyl)pyruvate by an aminotransferase is a common reaction, found in most organisms. In some organisms it is part of degradative pathways (as in L-tyrosine degradation I) while in others it is part of biosynthetic pathways (as in plastoquinol-9 biosynthesis I). 3-(4-hydroxyphenyl)pyruvate is an central precursor, which is used for the synthesis of primary metabolites such as plastoquinone-9 and vitamin E, both important quinones found in all oxygenic photosynthetic organisms, as well as secondary metabolites, such as rosmarinate.
